Glycine, serine, alanine, and threonine metabolism in Lactobacillus kimchiensis DSM 24716
Subsystem of EMBL GEMs Lactobacillus kimchiensis DSM 24716, a genome-scale metabolic model of Lactobacillus kimchiensis DSM 24716. It holds 3 reactions and 2 genes.
The model file names no subsystems; reactions are grouped by the subsystem or pathway that their identifiers have in BiGG, VMH, KEGG or MetaCyc, so a group may be only a fragment of its pathway.

reaction | equation | compartment | EC | gene rule | PMID
HSDx | L-Homoserine + NAD+ <=> L-Aspartate 4-semialdehyde + H+ + NADH | cytosol | 1.1.1.3 | WP_057881329.1 | -
L-allo-Threonine Aldolase | L-Allo-threonine => Acetaldehyde + Glycine | cytosol | 4.1.2.5 | WP_057881653.1 | -
Threonine aldolase | L-Threonine => Acetaldehyde + Glycine | cytosol | 4.1.2.5 | WP_057881653.1 | -